Organism: Avicennia marina
Source: MapMan bin assignment (PLAZA 5.0)

Genes assigned to this bin (1):
- MSTRG.11721

MapMan bin: Protein biosynthesis > organelle machinery > mitochondrial ribosome > large ribosomal subunit proteome > component mtRPL28
Identifier: 17.7.1.1.25
Parent bin: Protein biosynthesis > organelle machinery > mitochondrial ribosome > large ribosomal subunit proteome
